Glycine biosynthesis in Actinocatenispora rupis

Class: Amino-acid biosynthesis. Proteins placed by automatic annotation (unreviewed entries).

Sub-pathway: glycine from L-serine
Step 1 of 1: glycine hydroxymethyltransferase (EC 2.1.2.1). Genes: glyA_1 (Aru02nite_03990, A0A8J3IVS9), glyA_2 (Aru02nite_14770, A0A8J3J726)
  (6R)-5,10-methylene-5,6,7,8-tetrahydrofolate + glycine + H2O = (6S)-5,6,7,8-tetrahydrofolate + L-serine [RHEA:15481]
